A KEGG organism pathway
Organism: Mumia qirimensis (Prokaryotes > Bacteria > Actinomycetota > Mumia)
Derived from the reference map by orthology, which does not show that the pathway is active here.
Only part of this genome's gene assignments is listed here.

Genes:
- AB3M34_08470: sigma-70 family RNA polymerase sigma factor [K03086]

This pathway is Flagellar assembly - Mumia qirimensis.
KEGG pathway mqr02040
Class: Cellular Processes > Cell motility
